Path2Models BMID000000142098: Selenocompound metabolism
Organism: Mycobacterium liflandii (strain 128FXT)
9 reactions and 10 genes.
The model assigns no subsystems; reactions are grouped by the KEGG pathway of their KEGG reaction, so a group may be only a fragment of its pathway. Arrows are two-way because the pipeline did not curate directions.

1. Hydrogen selenide:NADP+ oxidoreductase (MNXR15372_i), EC 1.8.1.2, 1.8.1.9
   2 H(+) + 3 H2O + 3 NADP(+) + hydrogen selenide ⇌ 5 H(+) + selenous acid + 3 NADPH  (intracellular)
   Genes: MULP_05761

2. ATP:selenide, water phosphotransferase (MNXR4805_i), EC 2.7.9.3
   H2O + ATP + hydrogen selenide ⇌ H(+) + selenophosphate + AMP + phosphate  (intracellular)
   Genes: MULP_05464

3. L-selenocysteine selenide-lyase (L-alanine-forming) (MNXR57189_i), EC 4.4.1.16
   H(+) + L-alanine zwitterion + an oxidized electron acceptor + hydrogen selenide ⇌ AH2 + L-selenocysteine zwitterion  (intracellular)
   Genes: MULP_03344

4. ATP:selenate adenylyltransferase (MNXR55908_i), EC 2.7.7.4
   2 H(+) + selenic acid + ATP ⇌ 2 H(+) + diphosphate(3-) + adenosine 5'-phosphoselenate  (intracellular)
   Genes: MULP_04299 or MULP_04300 or MULP_04439

5. Selenomethionine:tRNAMet ligase (AMP-forming) (MNXR59708_i), EC 6.1.1.10
   diphosphate(3-) + AMP + Sem-tRNA(Met) ⇌ L-selenomethionine + ATP + tRNA(Met)  (intracellular)
   Genes: MULP_04697

6. 5-methyltetrahydropteroyltri-L-glutamate:L-selenohomocysteine Se-methyltransferase (MNXR61122_i), EC 2.1.1.13, 2.1.1.14
   5 H(+) + L-selenomethionine + tetrahydropteroyltri-L-glutamate(4-) ⇌ 5 H(+) + selenohomocysteine + 5-methyltetrahydropteroyltri-L-glutamate(4-)  (intracellular)
   Genes: MULP_04531 or MULP_05058

7. Selenocystathionine L-homocysteine-lyase (deaminating) (MNXR15847_i), EC 4.4.1.8
   2 H(+) + NH4(+) + pyruvate + selenohomocysteine ⇌ 2 H(+) + L-selenocystathionine + H2O  (intracellular)
   Genes: MULP_03720

8. Se-methyl-L-selenocysteine methaneselenol-lyase (deaminating; pyruvate-forming) (MNXR61123_i), EC 4.4.1.16
   H2O + Se-methyl-L-selenocysteine zwitterion ⇌ NH4(+) + pyruvate + methylselenol  (intracellular)
   Genes: MULP_03344

9. methaneselenol:NADP+ oxidoreductase (MNXR61128_i), EC 1.8.1.9
   2 H2O + 2 NADP(+) + methylselenol ⇌ 2 H(+) + Methylselenic acid + 2 NADPH  (intracellular)
   Genes: MULP_05761